LPS lipid A biosynthesis in Hydrogenobacter thermophilus TK-6

Class: Bacterial outer membrane biogenesis. Proteins placed by automatic annotation (unreviewed entries).

Member: glucosamine-1-phosphate N-acetyltransferase (EC 2.3.1.157); UDP-N-acetylglucosamine diphosphorylase (EC 2.7.7.23). Genes: glmU (HTH_1911, D3DKK3)
  alpha-D-glucosamine 1-phosphate + acetyl-CoA = N-acetyl-alpha-D-glucosamine 1-phosphate + CoA + H(+) [RHEA:13725]
  N-acetyl-alpha-D-glucosamine 1-phosphate + UTP + H(+) = UDP-N-acetyl-alpha-D-glucosamine + diphosphate [RHEA:13509]
Member: UDP-3-O-(3-hydroxymyristoyl)glucosamine N-acyltransferase (EC 2.3.1.191). Genes: lpxD (HTH_0766, D3DHC4)
  a UDP-3-O-[(3R)-3-hydroxyacyl]-alpha-D-glucosamine + a (3R)-hydroxyacyl-[ACP] = a UDP-2-N,3-O-bis[(3R)-3-hydroxyacyl]-alpha-D-glucosamine + holo-[ACP] + H(+) [RHEA:53836]
